# Photosynthesis > photophosphorylation > photosystem I > assembly and maintenance > assembly factor (PPD1)

Organism: Lonicera japonica
Source: MapMan bin assignment (PLAZA 5.0)

Genes assigned to this bin (1):
- Lj9A306T68

Identifier: 1.1.4.3.2
Parent bin: Photosynthesis > photophosphorylation > photosystem I > assembly and maintenance
